Organism: Zostera marina
Source: MapMan bin assignment (PLAZA 5.0)

Subgroup 1 (1):
Zosma04g01530

Subgroup 2 (1):
Zosma01g10150

Subgroup 3 (1):
Zosma01g42210

Subgroup 4 (3):
Zosma01g07400, Zosma03g34080, Zosma06g04420

Subgroup 5 (3):
Zosma03g27640, Zosma04g00580, Zosma04g01490

Subgroup 6 (1):
Zosma06g11350

Subgroup 7 (7):
Zosma04g06340 Zosma05g15530 Zosma03g09470 Zosma06g30490 Zosma02g00200 Zosma02g00170 Zosma06g30480

Subgroup 8 (4):
Zosma05g27010, Zosma01g07240, Zosma03g34580, Zosma06g25230

Subgroup 9 (1):
Zosma01g32530

Subgroup 10 (1):
Zosma05g17830

Subgroup 11 (1):
Zosma03g13400

MapMan bin: Protein homeostasis > ubiquitin-proteasome system > ubiquitin-fold protein deconjugation > ubiquitin deconjugation > UBP deubiquitinase activities
Identifier: 19.2.3.1.1
Parent bin: Protein homeostasis > ubiquitin-proteasome system > ubiquitin-fold protein deconjugation > ubiquitin deconjugation
Child terms with annotated genes: Protein homeostasis > ubiquitin-proteasome system > ubiquitin-fold protein deconjugation > ubiquitin deconjugation > UBP deubiquitinase activities > deubiquitinase (UBP1-2) (1); Protein homeostasis > ubiquitin-proteasome system > ubiquitin-fold protein deconjugation > ubiquitin deconjugation > UBP deubiquitinase activities > deubiquitinase (UBP26) (1); Protein homeostasis > ubiquitin-proteasome system > ubiquitin-fold protein deconjugation > ubiquitin deconjugation > UBP deubiquitinase activities > deubiquitinase (UBP27) (1); Protein homeostasis > ubiquitin-proteasome system > ubiquitin-fold protein deconjugation > ubiquitin deconjugation > UBP deubiquitinase activities > deubiquitinase (UBP3-4) (3); Protein homeostasis > ubiquitin-proteasome system > ubiquitin-fold protein deconjugation > ubiquitin deconjugation > UBP deubiquitinase activities > deubiquitinase (UBP5/8-11) (3); Protein homeostasis > ubiquitin-proteasome system > ubiquitin-fold protein deconjugation > ubiquitin deconjugation > UBP deubiquitinase activities > deubiquitinase (UBP6-7) (1); Protein homeostasis > ubiquitin-proteasome system > ubiquitin-fold protein deconjugation > ubiquitin deconjugation > UBP deubiquitinase activities > deubiquitinase (UBP12-13) (7); Protein homeostasis > ubiquitin-proteasome system > ubiquitin-fold protein deconjugation > ubiquitin deconjugation > UBP deubiquitinase activities > deubiquitinase (UBP15-21) (4); Protein homeostasis > ubiquitin-proteasome system > ubiquitin-fold protein deconjugation > ubiquitin deconjugation > UBP deubiquitinase activities > deubiquitinase (UBP22) (1); Protein homeostasis > ubiquitin-proteasome system > ubiquitin-fold protein deconjugation > ubiquitin deconjugation > UBP deubiquitinase activities > deubiquitinase (UBP23) (1); Protein homeostasis > ubiquitin-proteasome system > ubiquitin-fold protein deconjugation > ubiquitin deconjugation > UBP deubiquitinase activities > deubiquitinase (UBP24) (1)
